Methionine biosynthesis in Alkalimarinus coralli SCSIO 12638

Genome GCF_023650495.1 (Gammaproteobacteria); 8 of 10 orthologous groups present.

- ThrA, Homoserine dehydrogenase (COG0460; EC 1.1.1.3): MY524_RS18130 (WP_250657266.1, 432 aa)
  (1) L-homoserine + NAD(+) = L-aspartate 4-semialdehyde + NADH + H(+). (2) L-homoserine + NADP(+) = L-aspartate 4-semialdehyde + NADPH + H(+)
- MetC, Cystathionine gamma-synthase (COG0626; EC 2.5.1.48): MY524_RS02240 (WP_250658352.1, 408 aa)
  O-succinyl-L-homoserine + L-cysteine = L,L-cystathionine + succinate + H(+)
- MET2, Homoserine O-acetyltransferase (COG2021; EC 2.3.1.31): MY524_RS13515 (WP_250656407.1, 381 aa)
  L-homoserine + acetyl-CoA = O-acetyl-L-homoserine + CoA
- MET17, O-acetylhomoserine sulfhydrylase (COG2873; EC 2.5.1.49): MY524_RS15405 (WP_250656752.1, 425 aa)
  O-acetyl-L-homoserine + methanethiol = L-methionine + acetate + H(+)
- MetE, Methionine synthase II (cobalamin-independent) (COG0620; EC 2.1.1.14): MY524_RS00930 (WP_250658788.1, 366 aa)
  5-methyltetrahydropteroyltri-L-glutamate + L-homocysteine = tetrahydropteroyltri-L-glutamate + L-methionine
- MetH1, Methionine synthase I (cobalamin-dependent), methyltransferase domain (COG0646; EC 2.1.1.13): MY524_RS02085 (WP_250658322.1, 1232 aa)
  (6S)-5-methyl-5,6,7,8-tetrahydrofolate + L-homocysteine = (6S)-5,6,7,8-tetrahydrofolate + L-methionine
- MetH2, Methionine synthase I, cobalamin-binding domain (COG1410; EC 2.1.1.13): MY524_RS02085 (WP_250658322.1, 1232 aa)
  (6S)-5-methyl-5,6,7,8-tetrahydrofolate + L-homocysteine = (6S)-5,6,7,8-tetrahydrofolate + L-methionine
- MetK, S-adenosylmethionine synthetase (COG0192; EC 2.5.1.6): MY524_RS16785 (WP_250657007.1, 386 aa)
  L-methionine + ATP + H2O = S-adenosyl-L-methionine + phosphate + diphosphate
Not found in this genome: MetA (COG1897), MetK2 (COG1812)
